Organism: Fregata magnificens. Proteins placed by automatic annotation (unreviewed entries).

Member: deoxyhypusine monooxygenase (EC 1.14.99.29). Genes: Dohh (FREMAG_R06740, A0A850W0W9)
  [eIF5A protein]-deoxyhypusine + AH2 + O2 = [eIF5A protein]-hypusine + A + H2O [RHEA:14101]

Pathway: eIF5A hypusination (protein modification) in Fregata magnificens.
